Protein methylation

Organism: Drosophila melanogaster
Source: Reactome R-DME-8876725; GO: post-translational protein modification (GO:0043687)

Inferred computationally, by protein orthology, from the curated human pathway; names of forms and residue numbers follow that pathway's proteins.

References, PMID: 25491103

Parent pathway: Post-translational protein modification

Steps (the source gives no order):

Step 1: N6AMT2 transfers 3xCH3 from 3xAdoMet to EEF1A
Inputs: EEF1A1 (eEF1alpha2) + 3 SAM
Outputs: Me3K79-EEF1A1 (eEF1alpha2) + 3 SAH
Takes place in: cytosol
Catalysed by: CG9154, protein-lysine N-methyltransferase activity (EC 2.1.1)
Where:
  SAM = S-adenosyl-L-methionine zwitterion
  Me3K79-EEF1A1 (eEF1alpha2): with N6,N6,N6-trimethyl-L-lysine at 79
  SAH = S-adenosyl-L-homocysteine zwitterion
References, PMID: 26545399

Step 2: EEF2KMT transfers 3xCH3 from 3xAdoMet to EEF2
Inputs: 3 SAM + EEF2 {dipthamide at 715}
Outputs: Me3K525-EEF2 (eEF2) + 3 SAH
Takes place in: cytosol
Catalysed by: Dmel\CG7889, protein-lysine N-methyltransferase activity (EC 2.1.1)
Where:
  Me3K525-EEF2 (eEF2): with dipthamide at 715, N6,N6,N6-trimethyl-L-lysine at 525
References, PMID: 25231979

Step 3: KAMKMT transfers 3xCH3 groups from 3xAdoMet to CALM1
Inputs: Homologues of CALM1 + 3 SAM
Outputs: Homologues of Me3K116-CALM1 + 3 SAH
Takes place in: cytosol
Catalysed by: 38C.42 (CG10947), calmodulin-lysine N-methyltransferase activity (EC 2.1.1.60)
Where:
  Homologues of CALM1 = any of CALM1 (TpnC41C), CALM1 (TpnC47D), CALM1 (TpnC73F), azot, TpnC4, CALM1 (CG31960), TpnC25D
  Homologues of Me3K116-CALM1 = any of Me3K116-CALM1 (TpnC41C), Me3K116-CALM1 (TpnC47D), Me3K116-CALM1 (TpnC73F), Me3K116-CALM1 (azot), Me3K116-CALM1 (TpnC4), CG10022 (CG31960), TpnC25D {N6,N6,N6-trimethyl-L-lysine at 116}
  Me3K116-CALM1 (TpnC41C): with N6,N6,N6-trimethyl-L-lysine at 116
  Me3K116-CALM1 (TpnC47D): with N6,N6,N6-trimethyl-L-lysine at 116
  Me3K116-CALM1 (TpnC73F): with N6,N6,N6-trimethyl-L-lysine at 116
  Me3K116-CALM1 (azot): with N6,N6,N6-trimethyl-L-lysine at 116
  Me3K116-CALM1 (TpnC4): with N6,N6,N6-trimethyl-L-lysine at 116
  CG10022 (CG31960): with N6,N6,N6-trimethyl-L-lysine at 116
References, PMID: 20975703

Step 4: PRMT3 transfers 3xCH3 from 3xAdoMet to RPS2
Inputs: RPS2(1-293) + 2 SAM
Outputs: Me2aR-RPS2 + 2 SAH
Takes place in: cytosol
Catalysed by: Art3, protein-arginine N-methyltransferase activity (EC 2.1.1)
Where:
  Me2aR-RPS2: with asymmetric dimethyl-L-arginine
References, PMID: 9642256, 10899106, 15473865, 17439947

Step 5: METTL10 transfers 3xCH3 from 3xAdoMet to EEF1A1
Inputs: EEF1A1 (eEF1alpha2) + 3 SAM
Outputs: Me3K318-EEF1A1 (eEF1alpha2) + 3 SAH
Takes place in: cytosol
Catalysed by: Dmel\CG9643, protein-lysine N-methyltransferase activity (EC 2.1.1)
Where:
  Me3K318-EEF1A1 (eEF1alpha2): with N6,N6,N6-trimethyl-L-lysine at 318
References, PMID: 25144183

Participating genes (15): Art3, CG10947, CG31960, CG7889, CG9154, CG9643, RpS2, TpnC25D, TpnC4, TpnC41C, TpnC47D, TpnC73F, azot, eEF1alpha2, eEF2